# Cytoskeleton organisation > actin and tubulin folding > Prefoldin co-chaperone complex > component PFD6

Organism: Panicum hallii
Source: MapMan bin assignment (PLAZA 5.0)

Genes assigned to this bin (1):
- Pahal.1G104700

Identifier: 20.3.2.6
Parent bin: Cytoskeleton organisation > actin and tubulin folding > Prefoldin co-chaperone complex
